Organism: Solanum lycopersicum
Source: MapMan bin assignment (PLAZA 5.0)

Membrane subcomplex M (10):
- Solyc02g011770.1
- Solyc11g021217.1
- Solyc00g500041.1
- Solyc00g500123.1
- Solyc10g061887.1
- Solyc00g500193.1
- Solyc07g026910.3
- Solyc00g500086.1
- Solyc00g500195.1
- Solyc03g013600.1

Subcomplex A (12):
LOC101250560, LOC101268280, ORR, Solyc00g500061.1, Solyc00g500062.1, Solyc00g500087.1, Solyc00g500124.1, Solyc00g500142.1, Solyc00g500192.1, Solyc03g013615.1, Solyc09g083150.4, Solyc11g021220.2

Subcomplex B (5):
- LOC101266364 (photosynthetic NDH subunit of subcomplex B 5, chloroplastic)
- LOC101263383 (photosynthetic NDH subunit of subcomplex B 2, chloroplastic)
- LOC101247416 (photosynthetic NDH subunit of subcomplex B 1, chloroplastic)
- LOC101258885 (photosynthetic NDH subunit of subcomplex B 3, chloroplastic)
- LOC101254767 (photosynthetic NDH subunit of subcomplex B 4, chloroplastic)

Lumen subcomplex L (4):
LOC101256723 LOC101245163 LOC101263049 Solyc04g054520.3

Electron donor-binding subcomplex E (4):
LOC101259949, LOC101255121, LOC101257008, LOC101248905

Assembly and maintenance (15):
LOC101243784 LOC101249750 LOC101249885 LOC101253117 LOC101258029 LOC101259035 LOC101259113 LOC101263088 LOC101265206 LOC101265242 LOC101266598 LOC104648556 LOC104649495 Solyc05g010240.4 Solyc07g007280.4

MapMan bin: Photosynthesis > photophosphorylation > chlororespiration > NADH dehydrogenase-like (NDH) complex
Identifier: 1.1.8.1
Parent bin: Photosynthesis > photophosphorylation > chlororespiration
Child terms with annotated genes: Photosynthesis > photophosphorylation > chlororespiration > NADH dehydrogenase-like (NDH) complex > membrane subcomplex M (10); Photosynthesis > photophosphorylation > chlororespiration > NADH dehydrogenase-like (NDH) complex > subcomplex A (12); Photosynthesis > photophosphorylation > chlororespiration > NADH dehydrogenase-like (NDH) complex > subcomplex B (5); Photosynthesis > photophosphorylation > chlororespiration > NADH dehydrogenase-like (NDH) complex > lumen subcomplex L (4); Photosynthesis > photophosphorylation > chlororespiration > NADH dehydrogenase-like (NDH) complex > electron donor-binding subcomplex E (4); Photosynthesis > photophosphorylation > chlororespiration > NADH dehydrogenase-like (NDH) complex > assembly and maintenance (15)
